MapMan bin: RNA biosynthesis > transcriptional regulation > transcriptional repression > LEUNIG-SEUSS repressor complex
Species: Durio zibethinus
Database: MapMan bin assignment (PLAZA 5.0)
Identifier: 15.5.51.6
Parent bin: RNA biosynthesis > transcriptional regulation > transcriptional repression
Child terms with annotated genes: RNA biosynthesis > transcriptional regulation > transcriptional repression > LEUNIG-SEUSS repressor complex > component LUG/LUH (8); RNA biosynthesis > transcriptional regulation > transcriptional repression > LEUNIG-SEUSS repressor complex > adapter component SEU/SLK (9)

RNA biosynthesis > transcriptional regulation > transcriptional repression > LEUNIG-SEUSS repressor complex > component LUG/LUH (8):
Duzib133G0531, Duzib168G2271, Duzib138G1320, Duzib150G1049, Duzib168G0754, Duzib151G0556, Duzib268G1331, Duzib192G0624

RNA biosynthesis > transcriptional regulation > transcriptional repression > LEUNIG-SEUSS repressor complex > adapter component SEU/SLK (9):
Duzib093G0267, Duzib147G0828, Duzib205G0391, Duzib264G0298, Duzib084G1294, Duzib041G0421, Duzib068G0321, Duzib116G0064, Duzib187G0054
